Bacterial cellulose biosynthesis in Paraburkholderia largidicola

Class: Glycan metabolism. Proteins placed by automatic annotation (unreviewed entries).

Member: cellulose synthase (UDP-forming) (EC 2.4.1.12). Genes: bcsA (PPGU16_34890, A0A7I8BP77)
  [(1->4)-beta-D-glucosyl](n) + UDP-alpha-D-glucose = [(1->4)-beta-D-glucosyl](n+1) + UDP + H(+) [RHEA:19929]
Other members. Genes: PPGU16_34900 (A0A7I8BPK8), PPGU16_34920 (A0A7I8BPP5)
